Organism: Notodromas monacha. Proteins placed by automatic annotation (unreviewed entries).

Sub-pathway: S-adenosylmethioninamine from S-adenosyl-L-methionine
Step 1 of 1: adenosylmethionine decarboxylase (EC 4.1.1.50). Genes: NMOB1V02_LOCUS2986 (A0A7R9GBR6)
  S-adenosyl-L-methionine + H(+) = S-adenosyl 3-(methylsulfanyl)propylamine + CO2 [RHEA:15981]

Pathway: S-adenosylmethioninamine biosynthesis (amine and polyamine biosynthesis) in Notodromas monacha.
